Glycosylphosphatidylinositol-anchor biosynthesis in Microbacterium aurum

Class: Glycolipid biosynthesis. Proteins placed by automatic annotation (unreviewed entries).

Other members. Genes: BOH66_07430 (A0A1P8U7J1)
